Glycolysis / Gluconeogenesis - Bacillus weihaiensis
KEGG pathway bwh00010
Organism: Bacillus weihaiensis (Prokaryotes > Bacteria > Bacilli > Bacillus)
The steps and any description are KEGG's general ones. This genome's genes are matched to them by orthology.
Class: Metabolism > Carbohydrate metabolism

Glycolysis is the process of converting glucose into pyruvate and generating small amounts of ATP (energy) and NADH (reducing power). It is a central pathway that produces important precursor metabolites: six-carbon compounds of glucose-6P and fructose-6P and three-carbon compounds of glycerone-P, glyceraldehyde-3P, glycerate-3P, phosphoenolpyruvate, and pyruvate. Acetyl-CoA, another important precursor metabolite, is produced by oxidative decarboxylation of pyruvate. When the enzyme genes of this pathway are examined in completely sequenced genomes, the reaction steps of three-carbon compounds from glycerone-P to pyruvate form a conserved core module, which is found in almost all organisms and which sometimes contains operon structures in bacterial genomes. Gluconeogenesis is a synthesis pathway of glucose from noncarbohydrate precursors. It is essentially a reversal of glycolysis with minor variations of alternative paths.

[Glycolysis (Embden-Meyerhof pathway), glucose => pyruvate (module M00001, complete in this genome)]
(1) alpha-D-Glucose => alpha-D-Glucose 6-phosphate. ATP + alpha-D-Glucose <=> ADP + alpha-D-Glucose 6-phosphate (R01786, EC 2.7.1.2). Catalysed by glucokinase: A9C19_01005, A9C19_06305.
(2) alpha-D-Glucose 6-phosphate <=> D-Fructose 6-phosphate (R13199, EC 5.3.1.9). Catalysed by glucose-6-phosphate isomerase: A9C19_03420.
(3) D-Fructose 6-phosphate => D-Fructose 1,6-bisphosphate. ATP + D-Fructose 6-phosphate <=> ADP + D-Fructose 1,6-bisphosphate (R00756, EC 2.7.1.11). Catalysed by 6-phosphofructokinase 1: A9C19_02560, A9C19_04745, A9C19_12605.
(4) D-Fructose 1,6-bisphosphate <=> Glycerone phosphate + D-Glyceraldehyde 3-phosphate (R01068, EC 4.1.2.13). Catalysed by fructose-bisphosphate aldolase, class II: A9C19_00550; fructose-bisphosphate aldolase / 2-amino-3,7-dideoxy-D-threo-hept-6-ulosonate synthase: A9C19_08410.
(5) Glycerone phosphate <=> D-Glyceraldehyde 3-phosphate. D-Glyceraldehyde 3-phosphate <=> Glycerone phosphate (R01015, EC 5.3.1.1). Catalysed by triosephosphate isomerase (TIM): A9C19_02240.
(6) D-Glyceraldehyde 3-phosphate <=> 3-Phospho-D-glyceroyl phosphate. D-Glyceraldehyde 3-phosphate + Orthophosphate + NAD+ <=> 3-Phospho-D-glyceroyl phosphate + NADH + H+ (R01061, EC 1.2.1.12, 1.2.1.59). Catalysed by glyceraldehyde 3-phosphate dehydrogenase (phosphorylating): A9C19_02230; glyceraldehyde-3-phosphate dehydrogenase (NAD(P)+) (phosphorylating): A9C19_04830. Alternatively: D-Glyceraldehyde 3-phosphate + Orthophosphate + NADP+ <=> 3-Phospho-D-glyceroyl phosphate + NADPH + H+ (R01063, EC 1.2.1.59). Catalysed by glyceraldehyde-3-phosphate dehydrogenase (NAD(P)+) (phosphorylating): A9C19_04830.
(7) 3-Phospho-D-glyceroyl phosphate <=> 3-Phospho-D-glycerate. ATP + 3-Phospho-D-glycerate <=> ADP + 3-Phospho-D-glyceroyl phosphate (R01512, EC 2.7.2.3). Catalysed by phosphoglycerate kinase: pgk (A9C19_02235).
(8) 3-Phospho-D-glycerate <=> 2-Phospho-D-glycerate. 2-Phospho-D-glycerate <=> 3-Phospho-D-glycerate (R01518, EC 5.4.2.11, 5.4.2.12). Catalysed by 2,3-bisphosphoglycerate-dependent phosphoglycerate mutase: A9C19_17160, A9C19_13300; 2,3-bisphosphoglycerate-independent phosphoglycerate mutase: A9C19_02245.
(9) 2-Phospho-D-glycerate <=> Phosphoenolpyruvate. 2-Phospho-D-glycerate <=> Phosphoenolpyruvate + H2O (R00658, EC 4.2.1.11). Catalysed by enolase 1/2/3: A9C19_02250.
(10) Phosphoenolpyruvate => Pyruvate. ATP + Pyruvate <=> ADP + Phosphoenolpyruvate (R00200, EC 2.7.1.40). Catalysed by pyruvate kinase: A9C19_04750.

[Gluconeogenesis, oxaloacetate => fructose-6P (module M00003, complete in this genome)]
(1) Oxaloacetate => Phosphoenolpyruvate. ATP + Oxaloacetate <=> ADP + Phosphoenolpyruvate + CO2 (R00341, EC 4.1.1.49). Catalysed by phosphoenolpyruvate carboxykinase (ATP): A9C19_04135.
(2) Phosphoenolpyruvate <=> 2-Phospho-D-glycerate. Reaction R00658 (A9C19_02250), as in step 9 of module M00001.
(3) 2-Phospho-D-glycerate <=> 3-Phospho-D-glycerate. Reaction R01518 (A9C19_17160, A9C19_13300, A9C19_02245), as in step 8 of module M00001.
(4) 3-Phospho-D-glycerate <=> 3-Phospho-D-glyceroyl phosphate. Reaction R01512 (pgk), as in step 7 of module M00001.
(5) 3-Phospho-D-glyceroyl phosphate <=> D-Glyceraldehyde 3-phosphate. Reaction R01061 (A9C19_02230, A9C19_04830), as in step 6 of module M00001. Alternatively: Reaction R01063 (A9C19_04830), as in step 6 of module M00001.
(6) D-Glyceraldehyde 3-phosphate <=> Glycerone phosphate. Reaction R01015 (A9C19_02240), as in step 5 of module M00001.
(7) Glycerone phosphate + D-Glyceraldehyde 3-phosphate <=> D-Fructose 1,6-bisphosphate. Reaction R01068 (A9C19_00550, A9C19_08410), as in step 4 of module M00001.
(8) D-Fructose 1,6-bisphosphate => D-Fructose 6-phosphate. D-Fructose 1,6-bisphosphate + H2O <=> D-Fructose 6-phosphate + Orthophosphate (R00762, EC 3.1.3.11). Catalysed by fructose-1,6-bisphosphatase II: A9C19_03625.

[Pyruvate oxidation, pyruvate => acetyl-CoA (module M00307, complete in this genome)]
(1) Pyruvate + Thiamin diphosphate => 2-(alpha-Hydroxyethyl)thiamine diphosphate. Pyruvate + Thiamin diphosphate <=> 2-(alpha-Hydroxyethyl)thiamine diphosphate + CO2 (R00014, EC 1.2.4.1). Catalysed by pyruvate dehydrogenase E1 component subunit alpha: A9C19_12005; pyruvate dehydrogenase E1 component subunit beta: A9C19_12000.
(2) 2-(alpha-Hydroxyethyl)thiamine diphosphate + Enzyme N6-(lipoyl)lysine <=> [Dihydrolipoyllysine-residue acetyltransferase] S-acetyldihydrolipoyllysine + Thiamin diphosphate (R03270, EC 1.2.4.1). Catalysed by pyruvate dehydrogenase E1 component subunit alpha: A9C19_12005; pyruvate dehydrogenase E1 component subunit beta: A9C19_12000.
(3) [Dihydrolipoyllysine-residue acetyltransferase] S-acetyldihydrolipoyllysine <=> Acetyl-CoA + Enzyme N6-(dihydrolipoyl)lysine. Acetyl-CoA + Enzyme N6-(dihydrolipoyl)lysine <=> CoA + [Dihydrolipoyllysine-residue acetyltransferase] S-acetyldihydrolipoyllysine (R02569, EC 2.3.1.12). Catalysed by pyruvate dehydrogenase E2 component (dihydrolipoyllysine-residue acetyltransferase): A9C19_11995.
  Alternative to steps 1-3: Pyruvate => Acetyl-CoA. Pyruvate + CoA + NAD+ <=> Acetyl-CoA + CO2 + NADH + H+ (R00209, EC 1.2.1.104). Catalysed by pyruvate dehydrogenase E1 component subunit alpha: A9C19_12005; pyruvate dehydrogenase E1 component subunit beta: A9C19_12000; dihydrolipoyl dehydrogenase: A9C19_11990, A9C19_06760; pyruvate dehydrogenase E2 component (dihydrolipoyllysine-residue acetyltransferase): A9C19_11995. Alternatively: 2 Reduced ferredoxin + Acetyl-CoA + CO2 + 2 H+ <=> 2 Oxidized ferredoxin + Pyruvate + CoA (R01196, EC 1.2.7.11). Catalysed by 2-oxoglutarate/2-oxoacid ferredoxin oxidoreductase subunit alpha: A9C19_10700; 2-oxoglutarate/2-oxoacid ferredoxin oxidoreductase subunit beta: A9C19_10695.
(4) Enzyme N6-(dihydrolipoyl)lysine <=> Enzyme N6-(lipoyl)lysine. Enzyme N6-(dihydrolipoyl)lysine + NAD+ <=> Enzyme N6-(lipoyl)lysine + NADH + H+ (R07618, EC 1.8.1.4). Catalysed by dihydrolipoyl dehydrogenase: A9C19_11990, A9C19_06760.

[Further reactions]
  alpha-D-Glucose <=> beta-D-Glucose (R01602, EC 5.1.3.3). Catalysed by aldose 1-epimerase: A9C19_14145.
  beta-D-Glucose => beta-D-Glucose 6-phosphate. ATP + beta-D-Glucose <=> ADP + beta-D-Glucose 6-phosphate (R01600, EC 2.7.1.2). Catalysed by glucokinase: A9C19_01005, A9C19_06305.
  alpha-D-Glucose 6-phosphate <=> beta-D-Glucose 6-phosphate (R02739, EC 5.3.1.9). Catalysed by glucose-6-phosphate isomerase: A9C19_03420.
  alpha-D-Glucose 6-phosphate <=> beta-D-Fructose 6-phosphate (R02740, EC 5.3.1.9). Catalysed by glucose-6-phosphate isomerase: A9C19_03420.
  Pyruvate <=> Phosphoenolpyruvate. ATP + Pyruvate + Orthophosphate <=> AMP + Phosphoenolpyruvate + Diphosphate (R00206, EC 2.7.9.1). Catalysed by pyruvate, orthophosphate dikinase: A9C19_02005.
  Acetate => Acetyl-CoA. ATP + Acetate + CoA <=> AMP + Diphosphate + Acetyl-CoA (R00235, EC 6.2.1.1). Catalysed by acetyl-CoA synthetase: A9C19_04530, A9C19_04590.
  Acetaldehyde <=> Acetate. Acetaldehyde + NAD+ + H2O <=> Acetate + NADH + H+ (R00710, EC 1.2.1.3). Catalysed by aldehyde dehydrogenase (NAD+): A9C19_02480.
  Ethanol <=> Acetaldehyde. Ethanol + NAD+ <=> Acetaldehyde + NADH + H+ (R00754, EC 1.1.1.1). Catalysed by S-(hydroxymethyl)glutathione dehydrogenase / alcohol dehydrogenase: A9C19_10680.
  D-Glucose 1-phosphate <=> alpha-D-Glucose 6-phosphate (R00959, EC 5.4.2.2). Catalysed by phosphoglucomutase: A9C19_16160.
  D-Glucose => alpha-D-Glucose 6-phosphate. Protein N(pi)-phospho-L-histidine + D-Glucose <=> Protein histidine + alpha-D-Glucose 6-phosphate (R02738, EC 2.7.1.199). Catalysed by sugar PTS system EIIA component: A9C19_07755; glucose PTS system EIICBA or EIICB component: A9C19_12575.
  Salicin => Salicin 6-phosphate. Protein N(pi)-phospho-L-histidine + Salicin <=> Protein histidine + Salicin 6-phosphate (R04394, EC 2.7.1.-). Catalysed by sugar PTS system EIIA component: A9C19_07755.
  Arbutin => Arbutin 6-phosphate. Protein N(pi)-phospho-L-histidine + Arbutin <=> Protein histidine + Arbutin 6-phosphate (R05132, EC 2.7.1.-). Catalysed by sugar PTS system EIIA component: A9C19_07755.

[Compounds on the reference map, across all species]
Pyruvate; Acetyl-CoA; D-Glucose; Acetate; Oxaloacetate; Thiamin diphosphate; Phosphoenolpyruvate; Acetaldehyde; D-Fructose 6-phosphate; D-Glucose 1-phosphate; Glycerone phosphate; D-Glyceraldehyde 3-phosphate; (S)-Lactate; 3-Phospho-D-glycerate; beta-D-Glucose; 3-Phospho-D-glyceroyl phosphate; alpha-D-Glucose; D-Fructose 1,6-bisphosphate; Ethanol; 2-Phospho-D-glycerate; alpha-D-Glucose 6-phosphate; 2,3-Bisphospho-D-glycerate; beta-D-Glucose 6-phosphate; Salicin; 2-(alpha-Hydroxyethyl)thiamine diphosphate; Arbutin; Arbutin 6-phosphate; Salicin 6-phosphate; Enzyme N6-(lipoyl)lysine; Enzyme N6-(dihydrolipoyl)lysine; [Dihydrolipoyllysine-residue acetyltransferase] S-acetyldihydrolipoyllysine

[Modules complete in this genome]
  Glycolysis, core module involving three-carbon compounds (M00002)
  Gluconeogenesis, oxaloacetate => fructose-6P (M00003)
  Glycolysis (Embden-Meyerhof pathway), glucose => pyruvate (M00001)
  Pyruvate oxidation, pyruvate => acetyl-CoA (M00307)

[Related pathways]
  Citrate cycle (TCA cycle); Pentose phosphate pathway; Starch and sucrose metabolism; Pyruvate metabolism; Propanoate metabolism; Carbon fixation by Calvin cycle
